Pinene, camphor and geraniol degradation - Siansivirga zeaxanthinifaciens
KEGG pathway sze00907
Organism: Siansivirga zeaxanthinifaciens (Prokaryotes > Bacteria > Bacteroidota > Siansivirga)
Genes are placed on KEGG's reference pathway by orthology. The organism may not use every step.
Only part of this genome's gene assignments is listed here.
Class: Metabolism > Metabolism of terpenoids and polyketides

[Reactions]
Geraniol => Geranial. Geraniol + NADP+ <=> Geranial + NADPH + H+ (R03581, EC 1.1.1.183). Catalysed by alcohol/geraniol dehydrogenase (NADP+): AW14_10190.
3-Hydroxy-3-(4-methylpent-3-en-1-yl)glutaryl-CoA => 7-Methyl-3-oxo-6-octenoyl-CoA. 3-Hydroxy-3-(4-methylpent-3-en-1-yl)glutaryl-CoA <=> 7-Methyl-3-oxo-6-octenoyl-CoA + Acetate (R08090, EC 4.1.3.4). Catalysed by hydroxymethylglutaryl-CoA lyase: AW14_09575.
7-Methyl-3-oxo-6-octenoyl-CoA => 5-Methylhex-4-enoyl-CoA. 7-Methyl-3-oxo-6-octenoyl-CoA + CoA <=> 5-Methylhex-4-enoyl-CoA + Acetyl-CoA (R08091, EC 2.3.1.16). Catalysed by acetyl-CoA acyltransferase: AW14_07305.
5-Methyl-3-oxo-4-hexenoyl-CoA => 3-Methylcrotonyl-CoA. 5-Methyl-3-oxo-4-hexenoyl-CoA + CoA <=> 3-Methylcrotonyl-CoA + Acetyl-CoA (R08095, EC 2.3.1.16). Catalysed by acetyl-CoA acyltransferase: AW14_07305.
Nerol => cis-Citral. Nerol + NADP+ <=> cis-Citral + NADPH + H+ (R08083, EC 1.1.1.183). Catalysed by alcohol/geraniol dehydrogenase (NADP+): AW14_10190.
